L-lysine degradation via saccharopine pathway in Psilopogon haemacephalus

Class: Amino-acid degradation. Proteins placed by automatic annotation (unreviewed entries).

Sub-pathway: glutaryl-CoA from L-lysine
Step 1 of 6: saccharopine dehydrogenase (NADP(+), L-lysine-forming) (EC 1.5.1.8); saccharopine dehydrogenase (NAD(+), L-glutamate-forming) (EC 1.5.1.9). Genes: Aass (PSIHAE_R03809, A0A7K9C0F2)
  L-saccharopine + NADP(+) + H2O = L-lysine + 2-oxoglutarate + NADPH + H(+) [RHEA:19373]
  L-saccharopine + NAD(+) + H2O = (S)-2-amino-6-oxohexanoate + L-glutamate + NADH + H(+) [RHEA:24520]

Not placed at a step:
Other members. Genes: Dlst (PSIHAE_R12004, A0A7K9BNL6)
